A KEGG organism pathway
Organism: Ectopseudomonas hydrolytica (Prokaryotes > Bacteria > other Gammaproteobacteria > Ectopseudomonas)
Projected from a reference pathway through KEGG orthologs, so not all of it need apply to this organism.
Only part of this genome's gene assignments is listed here.

[Reaction sequence 1 (genes listed for only part of it)]
1. D-Glucose 1-phosphate => dTDP-glucose. dTTP + D-Glucose 1-phosphate <=> Diphosphate + dTDP-glucose (R02328, EC 2.7.7.24). Catalysed by glucose-1-phosphate thymidylyltransferase: rfbA (NLY38_23675).
2. dTDP-glucose => dTDP-4-oxo-6-deoxy-D-glucose. dTDP-glucose <=> dTDP-4-oxo-6-deoxy-D-glucose + H2O (R06513, EC 4.2.1.46). Catalysed by dTDP-glucose 4,6-dehydratase: rfbB (NLY38_23670).
3. dTDP-4-oxo-6-deoxy-D-glucose <=> dTDP-4-dehydro-beta-L-rhamnose (R06514, EC 5.1.3.13). Catalysed by dTDP-4-dehydrorhamnose 3,5-epimerase: rfbC (NLY38_23680).
4. dTDP-4-dehydro-beta-L-rhamnose => dTDP-L-rhamnose. Reaction R02777.

[Further reactions]
- D-Glucose 1-phosphate <=> D-Glucose 6-phosphate (R08639, EC 5.4.2.2). Catalysed by phosphomannomutase / phosphoglucomutase: algC (NLY38_24135).
- 1D-myo-Inositol 3-phosphate => myo-Inositol. 1D-myo-Inositol 3-phosphate + H2O <=> myo-Inositol + Orthophosphate (R01187, EC 3.1.3.25). Catalysed by myo-inositol-1(or 4)-monophosphatase: suhB (NLY38_20025).

This pathway is Streptomycin biosynthesis - Ectopseudomonas hydrolytica.
KEGG pathway phf00521
Class: Metabolism > Biosynthesis of other secondary metabolites

[Modules complete in this genome]
- dTDP-L-Rha biosynthesis, Glc-1P => dTDP-L-Rha (M00793)
